Organism: Trifolium pratense
Source: MapMan bin assignment (PLAZA 5.0)

Genes assigned to this bin (1):
- TPR.G27391

MapMan bin: Cellular respiration > oxidative phosphorylation > NADH dehydrogenase complex > non-core modules > component NDUFC2
Identifier: 2.4.1.4.7
Parent bin: Cellular respiration > oxidative phosphorylation > NADH dehydrogenase complex > non-core modules
